Polypeptide chain elongation in Campylobacter hominis ATCC BAA-381

Class: Protein biosynthesis. Proteins placed by automatic annotation (unreviewed entries).

Other members. Genes: efp (CHAB381_0132, A7HZQ4)
